Organism: Brassica rapa FPsc
Source: Brapa_FPscCyc table of 20180702 (computationally predicted pathway/genome database)

Reaction steps:
1. H+ + NADPH + pyridoxal <=> NADP+ + pyridoxine (EC 1.1.1.65)
   no enzyme is linked to this step in the database
2. ATP + pyridoxine => H+ + ADP + pyridoxine 5'-phosphate (EC 2.7.1.35)
   enzyme: pyridoxine kinase, encoded by Brara.D00828
3. dioxygen + pyridoxine 5'-phosphate => hydrogen peroxide + pyridoxal 5'-phosphate (EC 1.4.3.5)
   enzyme: pyridoxine 5'-phosphate oxidase, encoded by Brara.C02521, Brara.D02804
4. ATP + pyridoxamine => H+ + ADP + pyridoxamine 5'-phosphate (EC 2.7.1.35)
   enzyme: pyridoxamine kinase, encoded by Brara.D00828
5. dioxygen + H2O + pyridoxamine 5'-phosphate => ammonium + hydrogen peroxide + pyridoxal 5'-phosphate (EC 1.4.3.5)
   enzyme: pyridoxamine 5'-phosphate oxidase, encoded by Brara.C02521, Brara.D02804
6. pyridoxal + ATP => pyridoxal 5'-phosphate + H+ + ADP (EC 2.7.1.35)
   enzyme: pyridoxal kinase, encoded by Brara.D00828

Genes (3): Brara.D00828, Brara.C02521, Brara.D02804

The pathway described above is: pyridoxal 5'-phosphate salvage I

Identifier: PLPSAL-PWY
Synonyms: vitamin B6 salvage I
Pathway class: Vitamin B6 Biosynthesis
Evidence in the reference record: experimental

Summary (from the reference record of this pathway):
General background: Vitamin B6 (VB6) exists in various forms such as the vitamers pyridoxal, pyridoxine and pyridoxamine from which the corresponding phosphorylated derivatives are formed. The active form of vitamin B6, i.e. pyridoxal 5'-phosphate (PLP) is metabolized via two pathways, the de novo biosynthetic pathway and the salvage pathway (this pathway) [PMID 16157873] [PMID 17512961]. VB6 is of essential importance for the survival of any organism as it acts as coenzyme for many enzymes (e.g. transaminases, decarboxylases, dehydratases, racemases) involved in the metabolism of amino acids [PMID 2192609]. In addition, VB6 has been shown to possess a perceived anti-oxidative property which biological significance however remains to be determined [PMID 10687384]. Animals do not have the metabolic ability to biosynthesize VB6 and have to intake the vitamin in their diet. It has been a subject of research to evaluate the evolution of the biosynthesis of vitamin B6 and derivatives in eubacteria, archaebacteria, and eukaryotes indicating the dynamic nature of this pathway, retention of enzymes/reactions involved in the interconversion of a range of vitamers [PMID 10024608] and the resulting differentiation of heterotrophy among the various species [PMID 15483325]. About the pathway: The pyridoxal 5'-phosphate salvage pathway comprises two main reactions catalyzed by pyridoxal kinase (PK) and pyridoxine 5'-phosphate oxidase (PPOX). The former enzyme catalyzes the transfer of a phosphate group from ATP to the 5-hydroxyl group of the B6 vitamers pyridoxal, pyridoxine and pyridoxamine, hence creating either the final pyridoxal 5'-phosphate (PLP) or the phosphorylated intermediates of pyridoxine and pyridoxamine. The enzyme has been isolated from and partially characterized in Arabidopsis thaliana being shown a close similarity to the structure of the mammalian counterpart enzyme [PMID 12244454]. In addition, pyridoxal kinase from Arabidopsis also was shown to contribute to the regulation of Na(+) and K(+) homeostasis [PMID 11910005] and root hair development in Arabidopsis [PMID 12068103]. The 5'-phosphorylated intermediates of pyridoxine and pyridoxamine are substrates for the bifunctional pyridoxine (pyridoxamine) 5'-phosphate oxidase (PPOX) catalyzing their oxidative conversion to pyridoxal 5'-phosphate (PLP). Two isoforms of this enzyme had been partially purified and characterized from wheat expressing different preferences for either pyridoxine 5'- phosphate alone or for both pyridoxine and pyridoxamine 5'-phosphate [PMID 7138019]. The gene encoding PPOX has also been cloned from Arabidopsis, recombinant expressed and partially characterized. In contrary to pyridoxal kinase (PK) predicted to be a cytosolic protein [PMID 12068103] the gene encoding pyridoxine (pyridoxamine) 5'-phosphate oxidase carries a N-terminal plastidial targeting signal [PMID 17224143].
